A KEGG organism pathway
Organism: Thermoleptolyngbya oregonensis (Prokaryotes > Bacteria > Cyanobacteriota > Thermoleptolyngbya)
The steps and any description are KEGG's general ones. This genome's genes are matched to them by orthology.

Reaction sequence 1:
Step 1: L-Aspartate => 4-Phospho-L-aspartate. ATP + L-Aspartate <=> ADP + 4-Phospho-L-aspartate (R00480, EC 2.7.2.4). Catalysed by aspartate kinase: HNI00_09925.
Step 2: 4-Phospho-L-aspartate => L-Aspartate 4-semialdehyde. L-Aspartate 4-semialdehyde + Orthophosphate + NADP+ <=> 4-Phospho-L-aspartate + NADPH + H+ (R02291, EC 1.2.1.11). Catalysed by aspartate-semialdehyde dehydrogenase: HNI00_20000.
Step 3: L-Aspartate 4-semialdehyde => (2S,4S)-4-Hydroxy-2,3,4,5-tetrahydrodipicolinate. L-Aspartate 4-semialdehyde + Pyruvate <=> (2S,4S)-4-Hydroxy-2,3,4,5-tetrahydrodipicolinate + H2O (R10147, EC 4.3.3.7). Catalysed by 4-hydroxy-tetrahydrodipicolinate synthase: dapA (HNI00_19995).
Step 4: (2S,4S)-4-Hydroxy-2,3,4,5-tetrahydrodipicolinate => 2,3,4,5-Tetrahydrodipicolinate. 2,3,4,5-Tetrahydrodipicolinate + NAD+ + H2O <=> (2S,4S)-4-Hydroxy-2,3,4,5-tetrahydrodipicolinate + NADH + H+ (R04198, EC 1.17.1.8). Catalysed by 4-hydroxy-tetrahydrodipicolinate reductase: HNI00_06600. Alternatively: 2,3,4,5-Tetrahydrodipicolinate + NADP+ + H2O <=> (2S,4S)-4-Hydroxy-2,3,4,5-tetrahydrodipicolinate + NADPH + H+ (R04199, EC 1.17.1.8). Catalysed by 4-hydroxy-tetrahydrodipicolinate reductase: HNI00_06600.
Step 5: 2,3,4,5-Tetrahydrodipicolinate <=> LL-2,6-Diaminoheptanedioate. LL-2,6-Diaminoheptanedioate + 2-Oxoglutarate <=> 2,3,4,5-Tetrahydrodipicolinate + L-Glutamate + H2O (R07613, EC 2.6.1.83). Catalysed by LL-diaminopimelate aminotransferase: HNI00_15445, HNI00_16930.
Step 6: LL-2,6-Diaminoheptanedioate <=> meso-2,6-Diaminoheptanedioate (R02735, EC 5.1.1.7). Catalysed by diaminopimelate epimerase: HNI00_06330.
Step 7: meso-2,6-Diaminoheptanedioate => L-Lysine. meso-2,6-Diaminoheptanedioate <=> L-Lysine + CO2 (R00451, EC 4.1.1.20). Catalysed by diaminopimelate decarboxylase: HNI00_15300, lysA (HNI00_18770).

Further reactions:
N-Succinyl-2-L-amino-6-oxoheptanedioate <=> N-Succinyl-LL-2,6-diaminoheptanedioate. N-Succinyl-LL-2,6-diaminoheptanedioate + 2-Oxoglutarate <=> N-Succinyl-2-L-amino-6-oxoheptanedioate + L-Glutamate (R04475, EC 2.6.1.17). Catalysed by acetylornithine/N-succinyldiaminopimelate aminotransferase: HNI00_10740.
meso-2,6-Diaminoheptanedioate => UDP-N-acetylmuramoyl-L-alanyl-gamma-D-glutamyl-meso-2,6-diaminopimelate. ATP + UDP-N-acetylmuramoyl-L-alanyl-D-glutamate + meso-2,6-Diaminoheptanedioate <=> ADP + Orthophosphate + UDP-N-acetylmuramoyl-L-alanyl-gamma-D-glutamyl-meso-2,6-diaminopimelate (R02788, EC 6.3.2.13). Catalysed by UDP-N-acetylmuramoyl-L-alanyl-D-glutamate--2,6-diaminopimelate ligase: HNI00_12250.
UDP-N-acetylmuramoyl-L-alanyl-gamma-D-glutamyl-meso-2,6-diaminopimelate => UDP-N-acetylmuramoyl-L-alanyl-D-glutamyl-6-carboxy-L-lysyl-D-alanyl-D-alanine. ATP + UDP-N-acetylmuramoyl-L-alanyl-gamma-D-glutamyl-meso-2,6-diaminopimelate + D-Alanyl-D-alanine <=> ADP + Orthophosphate + UDP-N-acetylmuramoyl-L-alanyl-D-glutamyl-6-carboxy-L-lysyl-D-alanyl-D-alanine (R04617, EC 6.3.2.10). Catalysed by UDP-N-acetylmuramoyl-tripeptide--D-alanyl-D-alanine ligase: HNI00_04720.
L-Homoserine <=> L-Aspartate 4-semialdehyde. L-Homoserine + NAD+ <=> L-Aspartate 4-semialdehyde + NADH + H+ (R01773, EC 1.1.1.3). Catalysed by homoserine dehydrogenase: HNI00_13130.
L-Homoserine <=> L-Aspartate 4-semialdehyde. L-Homoserine + NADP+ <=> L-Aspartate 4-semialdehyde + NADPH + H+ (R01775, EC 1.1.1.3). Catalysed by homoserine dehydrogenase: HNI00_13130.

Compounds on the reference map, across all species:
Acetyl-CoA; 2-Oxoglutarate; L-Lysine; L-Aspartate; L-Homoserine; 2-Oxoadipate; L-Aspartate 4-semialdehyde; N6-(L-1,3-Dicarboxypropyl)-L-lysine; LL-2,6-Diaminoheptanedioate; meso-2,6-Diaminoheptanedioate; L-2-Aminoadipate; (R)-2-Hydroxybutane-1,2,4-tricarboxylate; 4-Phospho-L-aspartate; L-2-Amino-6-oxoheptanedioate; 2,3,4,5-Tetrahydrodipicolinate; (Z)-But-1-ene-1,2,4-tricarboxylate; L-2-Aminoadipate 6-semialdehyde; N6-Acetyl-LL-2,6-diaminoheptanedioate; N-Succinyl-LL-2,6-diaminoheptanedioate; N-Succinyl-2-L-amino-6-oxoheptanedioate; UDP-N-acetylmuramoyl-L-alanyl-gamma-D-glutamyl-meso-2,6-diaminopimelate; UDP-N-acetylmuramoyl-L-alanyl-D-glutamyl-6-carboxy-L-lysyl-D-alanyl-D-alanine; alpha-Aminoadipoyl-S-acyl enzyme; N-Acetyl-L-2-amino-6-oxopimelate; L-2-Aminoadipate adenylate; Homoisocitrate; L-Pyrrolysine; LysW-gamma-L-alpha-aminoadipate; LysW-gamma-L-alpha-aminoadipyl 6-phosphate; LysW-gamma-L-alpha-aminoadipate 6-semialdehyde; LysW-gamma-L-lysine; (2S,4S)-4-Hydroxy-2,3,4,5-tetrahydrodipicolinate; (2R,3R)-3-Methylornithine; (2R,3R)-3-Methylornithinyl-N6-lysine; (2R,3R)-3-Methylglutamyl-5-semialdehyde-N6-lysine

The pathway described above: Lysine biosynthesis - Thermoleptolyngbya oregonensis
KEGG pathway tog00300
Class: Metabolism > Amino acid metabolism

Modules complete in this genome:
Lysine biosynthesis, DAP aminotransferase pathway, aspartate => lysine (M00527)

Related pathways:
Glycolysis / Gluconeogenesis; Citrate cycle (TCA cycle); Alanine, aspartate and glutamate metabolism; Glycine, serine and threonine metabolism; Lysine degradation; Peptidoglycan biosynthesis; Pyruvate metabolism
